One subsystem of EMBL GEMs Dyadobacter alkalitolerans DSM 23607, a genome-scale metabolic model of Dyadobacter alkalitolerans DSM 23607: 23 reactions and 21 genes.
The model file names no subsystems; reactions are grouped by the subsystem or pathway that their identifiers have in BiGG, VMH, KEGG or MetaCyc, so a group may be only a fragment of its pathway.

1. Adenylosuccinate synthase, EC 6.3.4.4
   L-Aspartate + GTP + IMP => N6-(1,2-Dicarboxyethyl)-AMP + GDP + 2 H+ + Phosphate  (cytosol)
   Genes: WP_026630577.1

2. Adenylsuccinate lyase, EC 4.3.2.2
   N6-(1,2-Dicarboxyethyl)-AMP <=> AMP + Fumarate  (cytosol)
   Genes: WP_026631994.1

3. Adenylosuccinate lyase, EC 4.3.2.2
   (S)-2-[5-Amino-1-(5-phospho-D-ribosyl)imidazole-4-carboxamido]succinate <=> 5-Amino-1-(5-Phospho-D-ribosyl)imidazole-4-carboxamide + Fumarate  (cytosol)
   Genes: WP_026631994.1

4. Phosphoribosylaminoimidazolecarboxamide formyltransferase, EC 2.1.2.3
   10-Formyltetrahydrofolate + 5-Amino-1-(5-Phospho-D-ribosyl)imidazole-4-carboxamide <=> 5-Formamido-1-(5-phospho-D-ribosyl)imidazole-4-carboxamide + 5,6,7,8-Tetrahydrofolate  (cytosol)
   Genes: WP_026628601.1

5. IMP cyclohydrolase, EC 3.5.4.10
   H2O + IMP <=> 5-Formamido-1-(5-phospho-D-ribosyl)imidazole-4-carboxamide  (cytosol)
   Genes: WP_026628601.1

6. Phosphoribosylglycinamide formyltransferase, EC 2.1.2.2
   10-Formyltetrahydrofolate + N1-(5-Phospho-D-ribosyl)glycinamide <=> N2-Formyl-N1-(5-phospho-D-ribosyl)glycinamide + H+ + 5,6,7,8-Tetrahydrofolate  (cytosol)
   Genes: WP_026629945.1

7. Phosphoribosylformylglycinamidine synthase, EC 6.3.5.3
   ATP + N2-Formyl-N1-(5-phospho-D-ribosyl)glycinamide + L-Glutamine + H2O => ADP + 2-(Formamido)-N1-(5-phospho-D-ribosyl)acetamidine + L-Glutamate + H+ + Phosphate  (cytosol)
   Genes: WP_026629772.1

8. Phosphoribosylaminoimidazole synthase, EC 6.3.3.1
   ATP + 2-(Formamido)-N1-(5-phospho-D-ribosyl)acetamidine => ADP + 5-amino-1-(5-phospho-D-ribosyl)imidazole + 2 H+ + Phosphate  (cytosol)
   Genes: WP_026629283.1

9. Aspartate carbamoyltransferase, EC 2.1.3.2
   L-Aspartate + Carbamoyl phosphate => N-Carbamoyl-L-aspartate + H+ + Phosphate  (cytosol)
   Genes: WP_026628213.1

10. Dihydroorotase, EC 3.5.2.3
   (S)-Dihydroorotate + H2O <=> N-Carbamoyl-L-aspartate + H+  (cytosol)
   Genes: WP_026631340.1 or WP_026631929.1

11. CTP synthase (glutamine), EC 6.3.4.2
   ATP + L-Glutamine + H2O + UTP => ADP + CTP + L-Glutamate + 2 H+ + Phosphate  (cytosol)
   Genes: WP_026628857.1

12. Dihydoorotic acid dehydrogenase (quinone8)
   (S)-Dihydroorotate + Ubiquinone-8 => Orotate + Ubiquinol-8  (cytosol)
   Genes: WP_026628701.1

13. Orotate phosphoribosyltransferase, EC 2.4.2.10
   Orotidine 5'-phosphate + Diphosphate <=> Orotate + 5-Phospho-alpha-D-ribose 1-diphosphate  (cytosol)
   Genes: WP_026630284.1

14. Glutamine phosphoribosyldiphosphate amidotransferase, EC 2.4.2.14
   L-Glutamine + H2O + 5-Phospho-alpha-D-ribose 1-diphosphate => L-Glutamate + Diphosphate + 5-Phospho-beta-D-ribosylamine  (cytosol)
   Genes: WP_026629405.1

15. Phosphoribosylglycinamide synthase, EC 6.3.4.13
   ATP + Glycine + 5-Phospho-beta-D-ribosylamine <=> ADP + N1-(5-Phospho-D-ribosyl)glycinamide + H+ + Phosphate  (cytosol)
   Genes: WP_026632031.1

16. Dihydroorotic acid (menaquinone-8)
   (S)-Dihydroorotate + Menaquinone 8 => Menaquinol 8 + Orotate  (cytosol)
   Genes: WP_026628701.1

17. Dihydoorotic acid dehydrogenase  irreversible, EC 1.3.99.11
   (S)-Dihydroorotate + O2 => Hydrogen peroxide + Orotate  (cytosol)
   Genes: WP_026628701.1

18. IMP dehydrogenase, EC 1.1.1.205
   H2O + IMP + NAD+ => H+ + NADH + Xanthosine 5'-phosphate  (cytosol)
   Genes: WP_026631320.1 or WP_035361158.1

19. GMP synthase, EC 6.3.5.2
   ATP + Ammonium + Xanthosine 5'-phosphate => AMP + GMP + 2 H+ + Diphosphate  (cytosol)
   Genes: WP_026628252.1 or WP_051350167.1

20. Guanylate kinase  GMPdATP, EC 2.7.4.8
   DATP + GMP <=> DADP + GDP  (cytosol)
   Genes: WP_026629639.1

21. GMP synthase, EC 6.3.5.2
   ATP + L-Glutamine + H2O + Xanthosine 5'-phosphate => AMP + L-Glutamate + GMP + 2 H+ + Diphosphate  (cytosol)
   Genes: WP_026628252.1 or WP_051350167.1

22. Orotidine-5'-phosphate decarboxylase, EC 4.1.1.23
   H+ + Orotidine 5'-phosphate => CO2 + UMP  (cytosol)
   Genes: WP_026628502.1

23. Phosphoribosylaminoimidazolesuccinocarboxamide synthase, EC 6.3.2.6
   5-amino-1-(5-phospho-D-ribosyl)imidazole-4-carboxylate + L-Aspartate + ATP => (S)-2-[5-Amino-1-(5-phospho-D-ribosyl)imidazole-4-carboxamido]succinate + ADP + H+ + Phosphate  (cytosol)
   Genes: WP_026629866.1

Genes: WP_026631994.1, WP_026630577.1, WP_026628601.1, WP_026628213.1, WP_026628857.1, WP_026628701.1, WP_026631340.1, WP_026631929.1, WP_026629945.1, WP_026629639.1, WP_026629405.1, WP_026628252.1, WP_051350167.1, WP_026631320.1, WP_035361158.1, WP_026628502.1, WP_026630284.1, WP_026632031.1, WP_026629283.1, WP_026629866.1, WP_026629772.1

Subsystem: Purine and Pyrimidine Biosynthesis